Organism: Kibdelosporangium aridum. Proteins placed by automatic annotation (unreviewed entries).

Member: coproporphyrinogen III oxidase (coproporphyrin-forming) (EC 1.3.3.15). Genes: SAMN05661093_09297 (A0A1W2FVP8), SAMN05661093_08165 (A0A1Y5Y4E0)
  coproporphyrinogen III + 3 O2 = coproporphyrin III + 3 H2O2 [RHEA:43436]
Member: coproporphyrin ferrochelatase (EC 4.99.1.9). Genes: cpfC (SAMN05661093_00863, A0A1Y5X2A0)
  Fe-coproporphyrin III + 2 H(+) = coproporphyrin III + Fe(2+) [RHEA:49572]

Pathway: protoheme biosynthesis (porphyrin-containing compound metabolism) in Kibdelosporangium aridum.
